A KEGG organism pathway
Organism: Neobacillus oceani (Prokaryotes > Bacteria > Bacilli > Neobacillus)
Derived from the reference map by orthology, which does not show that the pathway is active here.
Only part of this genome's gene assignments is listed here.

Reaction sequence 1:
Step 1: Phosphoenolpyruvate + CO2 => Oxaloacetate. Orthophosphate + Oxaloacetate <=> H2O + Phosphoenolpyruvate + CO2 (R00345, EC 4.1.1.31). Catalysed by phosphoenolpyruvate carboxylase: ppc (V1499_10655).
Step 2: Oxaloacetate => (S)-Malate. (S)-Malate + NAD+ <=> Oxaloacetate + NADH + H+ (R00342, EC 1.1.1.37). Catalysed by malate dehydrogenase: mdh (V1499_16120).

Reaction sequence 2 (genes listed for only part of it):
Step 1: CO2 + D-Ribulose 1,5-bisphosphate => 3-Phospho-D-glycerate. Reaction R00024.
Step 2: 3-Phospho-D-glycerate => 3-Phospho-D-glyceroyl phosphate. Reaction R01512.
Step 3: 3-Phospho-D-glyceroyl phosphate => D-Glyceraldehyde 3-phosphate. D-Glyceraldehyde 3-phosphate + Orthophosphate + NAD+ <=> 3-Phospho-D-glyceroyl phosphate + NADH + H+ (R01061, EC 1.2.1.12, 1.2.1.59). Catalysed by glyceraldehyde 3-phosphate dehydrogenase (phosphorylating): gap (V1499_20615); glyceraldehyde-3-phosphate dehydrogenase (NAD(P)+) (phosphorylating): V1499_16085. Alternatively: D-Glyceraldehyde 3-phosphate + Orthophosphate + NADP+ <=> 3-Phospho-D-glyceroyl phosphate + NADPH + H+ (R01063, EC 1.2.1.59). Catalysed by glyceraldehyde-3-phosphate dehydrogenase (NAD(P)+) (phosphorylating): V1499_16085.
Step 4: D-Glyceraldehyde 3-phosphate <=> Glycerone phosphate (R01015, EC 5.3.1.1). Catalysed by triosephosphate isomerase (TIM): tpiA (V1499_20605).
Step 5: D-Glyceraldehyde 3-phosphate + Glycerone phosphate => D-Fructose 1,6-bisphosphate. Reaction R01068.
Step 6: D-Fructose 1,6-bisphosphate => D-Fructose 6-phosphate. D-Fructose 1,6-bisphosphate + H2O <=> D-Fructose 6-phosphate + Orthophosphate (R00762, EC 3.1.3.11). Catalysed by fructose-1,6-bisphosphatase II: glpX (V1499_21745).
Step 7: D-Fructose 6-phosphate + D-Glyceraldehyde 3-phosphate <=> D-Erythrose 4-phosphate + D-Xylulose 5-phosphate (R01067, EC 2.2.1.1). Catalysed by transketolase: tkt (V1499_09810).
Step 8: D-Erythrose 4-phosphate + Glycerone phosphate => Sedoheptulose 1,7-bisphosphate. Reaction R01829.
Step 9: From the product of step 7: D-Erythrose 4-phosphate + D-Fructose 6-phosphate => Sedoheptulose 7-phosphate + D-Glyceraldehyde 3-phosphate. Sedoheptulose 7-phosphate + D-Glyceraldehyde 3-phosphate <=> D-Erythrose 4-phosphate + D-Fructose 6-phosphate (R08575, EC 2.2.1.2). Catalysed by transaldolase: fsa (V1499_21755).
Step 10: From the product of step 8: Sedoheptulose 1,7-bisphosphate => Sedoheptulose 7-phosphate. Reaction R01845.
Step 11: Sedoheptulose 7-phosphate + D-Glyceraldehyde 3-phosphate <=> D-Ribose 5-phosphate + D-Xylulose 5-phosphate (R01641, EC 2.2.1.1). Catalysed by transketolase: tkt.
Step 12: D-Ribose 5-phosphate <=> D-Ribulose 5-phosphate (R01056, EC 5.3.1.6). Catalysed by ribose 5-phosphate isomerase A: rpiA (V1499_04540); ribose 5-phosphate isomerase B: rpiB (V1499_21665).
Step 13: From the product of step 11: D-Xylulose 5-phosphate => D-Ribulose 5-phosphate. D-Ribulose 5-phosphate <=> D-Xylulose 5-phosphate (R01529, EC 5.1.3.1). Catalysed by ribulose-phosphate 3-epimerase: rpe (V1499_09170).
Step 14: D-Ribulose 5-phosphate => D-Ribulose 1,5-bisphosphate. Reaction R01523.

Further reactions:
Pyruvate => Phosphoenolpyruvate. ATP + Pyruvate + Orthophosphate <=> AMP + Phosphoenolpyruvate + Diphosphate (R00206, EC 2.7.9.1). Catalysed by pyruvate, orthophosphate dikinase: ppdK (V1499_12640).
Oxaloacetate => Phosphoenolpyruvate. ATP + Oxaloacetate <=> ADP + Phosphoenolpyruvate + CO2 (R00341, EC 4.1.1.49). Catalysed by phosphoenolpyruvate carboxykinase (ATP): pckA (V1499_16645).

This pathway is Carbon fixation in photosynthetic organisms - Neobacillus oceani.
KEGG pathway noce00710
Class: Metabolism > Energy metabolism

Modules complete in this genome:
CAM (Crassulacean acid metabolism), dark (M00168)
